Organism: Triticum urartu
Source: WheataCyc enzyme list, placed on PMN pathways by enzyme name (computationally predicted pathway/genome database)

Reaction steps:
1. H+ + prenyl diphosphate + ATP => N6-(Δ2-isopentenyl)-adenosine 5'-triphosphate + diphosphate (EC 2.5.1.112)
   no enzyme is linked to this step in the database
2. N6-(Δ2-isopentenyl)-adenosine 5'-triphosphate + dioxygen + a reduced [NADPH-hemoprotein reductase] => trans-zeatin riboside triphosphate + an oxidized [NADPH-hemoprotein reductase] + H2O (EC 1.14.14)
   enzyme: isopentenyladenosine-5'-triphosphate-hydroxylase, encoded by TuG1812G0700003627.01, TuG1812S0002766200.01
3. trans-zeatin riboside triphosphate + H2O => 2 H+ + trans-zeatin riboside diphosphate + phosphate
   no enzyme is linked to this step in the database
4. prenyl diphosphate + ADP => N6-(Δ2-isopentenyl)-adenosine 5'-diphosphate + diphosphate (EC 2.5.1.112)
   no enzyme is linked to this step in the database
5. N6-(Δ2-isopentenyl)-adenosine 5'-diphosphate + dioxygen + a reduced [NADPH-hemoprotein reductase] => trans-zeatin riboside diphosphate + an oxidized [NADPH-hemoprotein reductase] + H2O (EC 1.14.14)
   enzyme: isopentenyladenosine-5'-diphosphate-hydroxylase, encoded by TuG1812G0700003627.01, TuG1812S0002766200.01
6. trans-zeatin riboside diphosphate + H2O => H+ + trans-zeatin riboside monophosphate + phosphate
   no enzyme is linked to this step in the database
   follows step 3
7. prenyl diphosphate + AMP => N6-(Δ2-isopentenyl)-adenosine 5'-monophosphate + diphosphate (EC 2.5.1.27)
   enzyme: dimethylallyl-diphosphate:AMP dimethylallyltransferase, encoded by TuG1812S0002388000.01, TuG1812G0500004804.01, TuG1812G0100000728.01, TuG1812G0500002108.01
8. N6-(Δ2-isopentenyl)-adenosine 5'-monophosphate + dioxygen + a reduced [NADPH-hemoprotein reductase] => trans-zeatin riboside monophosphate + an oxidized [NADPH-hemoprotein reductase] + H2O (EC 1.14.14)
   enzyme: N6-(dimethylallyl)adenosine 5'-phosphate-hydroxylase, encoded by TuG1812G0700003627.01, TuG1812S0002766200.01
9. trans-zeatin riboside monophosphate + H2O => trans-zeatin + D-ribofuranose 5-phosphate
   enzyme: trans-zeatin riboside monophosphate phosphoribohydrolase, encoded by TuG1812G0100004808.01, TuG1812S0000458300.01, TuG1812S0000706100.01, TuG1812G0400002912.01, TuG1812G0500003750.01, TuG1812G0500003754.01, TuG1812G0400003468.01, TuG1812G0300002358.01, TuG1812G0300002988.01, TuG1812G0100001845.01, TuG1812G0400000356.01, TuG1812G0200004296.01
   follows step 6
10. N6-(Δ2-isopentenyl)-adenosine 5'-monophosphate + H2O => D-ribofuranose 5-phosphate + N6-dimethylallyladenine (EC 3.2.2)
   no enzyme is linked to this step in the database
   follows step 7
11. N6-dimethylallyladenine + H2O + an oxidized electron carrier => trans-zeatin + a reduced two electron carrier
   no enzyme is linked to this step in the database

Genes (18): TuG1812G0700003627.01, TuG1812S0002766200.01, TuG1812S0002388000.01, TuG1812G0500004804.01, TuG1812G0100000728.01, TuG1812G0500002108.01, TuG1812G0100004808.01, TuG1812S0000458300.01, TuG1812S0000706100.01, TuG1812G0400002912.01, TuG1812G0500003750.01, TuG1812G0500003754.01, TuG1812G0400003468.01, TuG1812G0300002358.01, TuG1812G0300002988.01, TuG1812G0100001845.01, TuG1812G0400000356.01, TuG1812G0200004296.01

Pathway name: trans-zeatin biosynthesis

Identifier: PWY-2681
Synonyms: trans-cytokinin biosynthesis; AMP-dependent cytokinin biosynthesis
Pathway class: Cytokinin Biosynthesis
Evidence in the reference record: computational

Summary (from the reference record of this pathway):
General Background Cytokinins play important physiological roles in plants, from promotion of cell division, to release of lateral buds from apical dominance or delay of senescence. Although their biological activity, signal transduction and metabolism have long been studied, much remains to be uncovered of their genetics and biosynthesis [PMID 11337393]. The natural cytokinins are adenine derivatives and can be classified by the configuration of their N6-side chain as either isoprenoid or aromatic cytokinins. The most prevalent cytokinins by far are those with an unsaturated isoprenoid side chain, and in particular those with a trans-hydroxylated N6-side chain, such as trans-zeatin and its derivatives. In terms of biological activity, it would seem that, at least in the plant Arabidopsis thaliana, two cytokinin species: trans-zeatin (tZ) and N6-dimethylallyladenine (iP), are considered to be active forms. By contrast, cis-zeatin (cZ) exhibits only low or no activity in this plant. It has been suggested that cis-zeatin might contribute to the synthesis of trans-zeatin through interconversion by a zeatin cis-trans-isomerase [PMID 12231873]. The biosynthesis of cis-zeatin is described in cis-zeatin biosynthesis. Multiple routes have been proposed for the biosynthesis of trans-zeatin. One pathway is described here. A second, tRNA pathway has been proposed based on the discovery that some tRNA molecules contain an isopentenyl adenosine (iPA) residue at the site adjacent to the anticodon [PMID 402938]. The modification is catalyzed by an enzyme that has been identified in various organisms including Escherichia coli [PMID 4346747], Saccharomyces cerevisiae [PMID 4311031], Lactobacillus acidophilus [PMID 809333], Homo sapiens [PMID 11111046] and Zea mays [PMID 342386]. About This Pathway The pathway thought to produce the majority of de novo cytokinins utilizes dimethylallyl diphosphate and AMP, ADP or ATP as substrates, and proceeds via the intermediate N6-(Δ2-isopentenyl)-adenosine 5'-monophosphate. The isopentenyl group of dimethylallyl diphosphate is transferred to the N6 of AMP, ADP or ATP, resulting in the production of N6-(Δ2-isopentenyl)-adenosine 5'-monophosphate, N6-(Δ2-isopentenyl)-adenosine 5'-diphosphate and N6-(Δ2-isopentenyl)-adenosine 5'-triphosphate, respectively. These reactions are catalyzed by a single enzyme, adenylate isopentenyltransferase. In Arabidopsis thaliana seven IPT genes have been identified [PMID 11313355, 11479373, 12734720]. It has been shown that an enzyme encoded by the LOG gene removes the phosphoribosyl group from N6-(Δ2-isopentenyl)-adenosine 5'-monophosphate, producing N6-dimethylallyladenine, which can be converted to the active trans-zeatin by a single hydroxylation reaction [PMID 17287810]. In addition, another hydroxylase in known to act on N6-(Δ2-isopentenyl)-adenosine 5'-monophosphate, N6-(Δ2-isopentenyl)-adenosine 5'-diphosphate and N6-(Δ2-isopentenyl)-adenosine 5'-triphosphate, converting them to trans-zeatin ribosides [PMID 15280363]. Following the removal of the phosphate groups from the di- and tri-phosphate forms, the product, trans-zeatin riboside monophosphate, is converted to the active form by the LOG-encoded phosphoribohydrolase [PMID 17287810]. Two possible sources exist for the prenyl group: the mevalonate pathway (MVA) and the methylerythritol phosphate pathway (MEP). In Arabidopsis thaliana, the plastidic MEP pathway is at the origin of the trans-zeatin species, whereas the cis-zeatin derivatives use the cytosolic MVA pathway [PMID 14726522].
